Organism: Massilia arenae. Proteins placed by automatic annotation (unreviewed entries).

Sub-pathway: L-cysteine from L-serine
Step 2 of 2: cysteine synthase (EC 2.5.1.47). Genes: cysK (FVD38_25040, A0A5C7FLJ4), cysM (FVD38_05500, A0A5C7G3J1)
  O-acetyl-L-serine + hydrogen sulfide = L-cysteine + acetate [RHEA:14829]

Pathway: L-cysteine biosynthesis (amino-acid biosynthesis) in Massilia arenae.
